# Bacterial invasion of epithelial cells - Pseudomonas vanderleydeniana
KEGG pathway pvw05100
Organism: Pseudomonas vanderleydeniana (Prokaryotes > Bacteria > other Gammaproteobacteria > Pseudomonas)
The steps and any description are KEGG's general ones. This genome's genes are matched to them by orthology.
Class: Human Diseases > Infectious disease: bacterial

Many pathogenic bacteria can invade phagocytic and non-phagocytic cells and colonize them intracellularly, then become disseminated to other cells. Invasive bacteria induce their own uptake by non-phagocytic host cells (e.g. epithelial cells) using two mechanisms referred to as zipper model and trigger model. Listeria, Staphylococcus, Streptococcus, and Yersinia are examples of bacteria that enter using the zipper model. These bacteria express proteins on their surfaces that interact with cellular receptors, initiating signalling cascades that result in close apposition of the cellular membrane around the entering bacteria. Shigella and Salmonella are the examples of bacteria entering cells using the trigger model. These bacteria use type III secretion systems to inject protein effectors that interact with the actin cytoskeleton.

## Genes
* HU752_024770: IpaD/SipD/SspD family type III secretion system needle tip protein [K13287]
* sctE (HU752_024780): type III secretion system translocon subunit SctE [K13285]
* HU752_005450: hypothetical protein [K13741]
